One subsystem of Gut microbiome atlas model msp_0848, a genome-scale metabolic model of unclassified Lachnospiraceae (metagenomic species pangenome msp_0848): 3 reactions.
The model file names no subsystems; reactions are grouped by the subsystem or pathway that their identifiers have in BiGG, VMH, KEGG or MetaCyc, so a group may be only a fragment of its pathway.

1. L-Glutamate racemase, EC 5.1.1.3
   L-Glutamate ⇌ D-Glutamate  (cytosol)

2. UDP-N-acetylmuramoyl-L-alanine:D-glutamate ligase(ADP-forming), EC 6.3.2.9
   ATP + D-Glutamate + UDP-N-acetylmuramoyl-L-alanine → ADP + Phosphate + H+ + UDP-N-acetylmuramoyl-L-alanyl-D-glutamate  (cytosol)

3. UDP-N-acetylmuramate:L-alanine ligase (ADP-forming), EC 6.3.2.8
   ATP + L-Alanine + UDP-MurNAc → ADP + Phosphate + H+ + UDP-N-acetylmuramoyl-L-alanine  (cytosol)

Subsystem: D-Glutamine and D-glutamate metabolism